Organism: Paramesorhizobium leguminum. Proteins placed by automatic annotation (unreviewed entries).

Other members. Genes: C7477_10452 (A0A318T527)

Pathway: S-adenosyl-L-methionine biosynthesis (amino-acid biosynthesis) in Paramesorhizobium leguminum.
